Organism: Pseudohaliea rubra DSM 19751. Proteins placed by automatic annotation (unreviewed entries).

Member: diacylglycerol O-acyltransferase (EC 2.3.1.20). Genes: HRUBRA_02541 (A0A095VN42), HRUBRA_02319 (A0A095VNT2)
  an acyl-CoA + a 1,2-diacyl-sn-glycerol = a triacyl-sn-glycerol + CoA [RHEA:10868]

Pathway: triacylglycerol biosynthesis (glycerolipid metabolism) in Pseudohaliea rubra DSM 19751.
